KBase model GCF_000011105.1: Reactions with no subsystem
Organism: Pyrococcus horikoshii OT3
149 reactions and 48 genes.

reaction | equation | compartment | EC | gene rule | PMID
isohexadecanoyl-lipoteichoic acid synthesis (n=24), linked, unsubstituted | 24 CDPglycerol + Diglucosyl-1,2 diisohexadecanoylglycerol <=> 24 CMP + 24 H+ + Isohexadecanoyllipoteichoic acid (n=24), linked, unsubstituted | cytosol | 2.7.8.12 | PH_RS01795 | -
DNA replication | => DNA replication | cytosol | - | PH_RS08480 and topA [PH_RS02920] and PH_RS07670 and dnaG [PH_RS08010] and smc [PH_RS08485] | -
GramNegativeBiomass auto biomass | 35.5403 H2O + 40.1102 ATP + 0.00309647 NAD + 0.00309647 NADP + 0.00309647 CoA + 0.00309647 FAD + 0.00309647 Pyridoxal phosphate + 0.00309647 S-Adenosyl-L-methionine + 0.219088 L-Glutamate + 0.00309647 Heme + 0.00309647 Mn2+ + 0.50987 Glycine + 0.00309647 Zn2+ + 0.427934 L-Alanine + 0.135407 GTP + 0.285438 L-Lysine + 0.200831 L-Aspartate + 0.00309647 GSH + 0.00309647 Sulfate + 0.246697 L-Arginine + 0.0841036 CTP + 0.219088 L-Glutamine + 0.179456 L-Serine + 0.00309647 TPP + 0.00309647 Cu2+ + 0.127801 L-Methionine + 0.0908319 UTP + 0.00309647 Ca2+ + 0.0472019 L-Tryptophan + 0.154519 L-Phenylalanine + 0.120677 L-Tyrosine + 0.0761465 L-Cysteine + 0.00309647 Tetrahydrofolate + 0.00309647 Cl- + 0.375389 L-Leucine + 0.0186176 dATP + 0.00309647 Putrescine + 0.0792636 L-Histidine + 0.184355 L-Proline + 0.200831 L-Asparagine + 0.00309647 Co2+ + 0.352233 L-Valine + 0.211073 L-Threonine + 0.00309647 Calomide + 0.00309647 10-Formyltetrahydrofolate + 0.00309647 K+ + 0.00309647 Riboflavin + 0.0134264 dGTP + 0.00309647 Mg + 0.00309647 Spermidine + 0.241799 L-Isoleucine + 0.00309647 5-Methyltetrahydrofolate + 0.0134264 dCTP + 0.0186176 TTP + 0.00309647 Siroheme + 0.0250106 Bactoprenyl diphosphate + 0.00309647 Fe2+ + 0.00309647 fe3 + 0.00309647 ACP + 0.00309647 2-Demethylmenaquinone 8 + 0.0250106 core oligosaccharide lipid A + 0.00309647 Menaquinone 8 + 0.010648 phosphatidylethanolamine dioctadecanoyl + 0.010648 Phosphatidylglycerol dioctadecanoyl + 0.00309647 Ubiquinone-8 + 0.0250106 Peptidoglycan polymer (n subunits) + 0.010648 Diisoheptadecanoylphosphatidylethanolamine + 0.010648 Dianteisoheptadecanoylphosphatidylethanolamine + 0.010648 Diisoheptadecanoylphosphatidylglycerol + 0.010648 Dianteisoheptadecanoylphosphatidylglycerol + 0.010648 Stearoylcardiolipin (B. subtilis) + 0.010648 Isoheptadecanoylcardiolipin (B. subtilis) + 0.010648 Anteisoheptadecanoylcardiolipin (B. subtilis) + Protein biosynthesis + DNA replication + RNA transcription => 40 ADP + 39.9969 Phosphate + 0.484606 PPi + 40 H+ + 0.00309647 Dimethylbenzimidazole + 0.00309647 Cobinamide + Biomass + 0.00309647 apo-ACP + 0.0250106 Peptidoglycan polymer (n-1 subunits) | cytosol | - | - | -
Peptidoglycan subunit synthesis | Undecaprenyl-diphospho-N-acetylmuramoyl--N-acetylglucosamine-L-ala-D-glu-meso-2-6-diaminopimeloyl-D-ala-D-ala + Peptidoglycan polymer (n-1 subunits) => Bactoprenyl diphosphate + Peptidoglycan polymer (n subunits) | cytosol | - | - | -
aminopeptidase | H2O + gly-asp-L <=> Glycine + L-Aspartate | cytosol | 3.4.13.18 | map [PH_RS02950] or pepQ [PH_RS05385] or PH_RS01055 or PH_RS01055 | -
Gly-Phe aminopeptidase | H2O + Gly-Phe <=> Glycine + L-Phenylalanine | cytosol | 3.4.11.2 | map [PH_RS02950] or pepQ [PH_RS05385] or PH_RS01055 or PH_RS01055 | -
aminopeptidase | H2O + L-alanylglycine <=> Glycine + L-Alanine | cytosol | 3.4.13.18 | map [PH_RS02950] or pepQ [PH_RS05385] or PH_RS01055 or PH_RS01055 | -
Gly-Try aminopeptidase | H2O + Gly-Tyr <=> Glycine + L-Tyrosine | cytosol | 3.4.11.2 | map [PH_RS02950] or pepQ [PH_RS05385] or PH_RS01055 or PH_RS01055 | -
aminopeptidase | H2O + Gly-Gln <=> Glycine + L-Glutamine | cytosol | 3.4.13.18 | map [PH_RS02950] or pepQ [PH_RS05385] or PH_RS01055 or PH_RS01055 | -
Gly-Cys aminopeptidase | H2O + Gly-Cys <=> Glycine + L-Cysteine | cytosol | 3.4.11.2 | map [PH_RS02950] or pepQ [PH_RS05385] or PH_RS01055 or PH_RS01055 | -
methionyl aminopeptidase | H2O + gly-glu-L <=> L-Glutamate + Glycine | cytosol | - | map [PH_RS02950] or pepQ [PH_RS05385] or PH_RS01055 or PH_RS01055 | -
methionyl aminopeptidase | H2O + ala-L-glu-L <=> L-Glutamate + L-Alanine | cytosol | - | map [PH_RS02950] or pepQ [PH_RS05385] or PH_RS01055 or PH_RS01055 | -
4-Hydroxy-L-glutamate:2-oxoglutarate aminotransferase | 2-Oxoglutarate + 4-Hydroxy-L-glutamate <=> L-Glutamate + 4-Hydroxy-2-oxoglutarate | cytosol | 2.6.1.23 | PH_RS06500 | -
rxn11174 | Pyruvate + L-Glutamate => 2-Oxoglutarate + D-Alanine | cytosol | - | - | -
menaquinone biosynthesis protein-related | 2-Oxoglutarate + H+ + Isochorismate => CO2 + Pyruvate + SHCHC | cytosol | 2.5.1.64, 4.1.1.71, 4.1.3.- | - | -
pyruvate ferredoxin oxidoreductase | CO2 + Acetyl-CoA + H+ + Reducedferredoxin <=> CoA + Pyruvate + Oxidizedferredoxin | cytosol | 1.2.7.1 | PH_RS03175 or porB [PH_RS03205] or porA [PH_RS03200] or porD [PH_RS03195] | -
2-Acetolactate pyruvate-lyase (carboxylating) | TPP + ALCTT <=> Pyruvate + 2-Hydroxyethyl-ThPP | cytosol | 2.2.1.6 | PH_RS05730 | -
(S)-2-Aceto-2-hydroxybutanoate pyruvate-lyase (carboxylating) | 2-Oxobutyrate + 2-Hydroxyethyl-ThPP <=> TPP + 2-Aceto-2-hydroxybutanoate | cytosol | 2.2.1.6 | PH_RS05730 | -
methionyl aminopeptidase | H2O + ala-L-Thr-L <=> L-Alanine + L-Threonine | cytosol | - | map [PH_RS02950] or pepQ [PH_RS05385] or PH_RS01055 or PH_RS01055 | -
aminopeptidase | H2O + Ala-Gln <=> L-Alanine + L-Glutamine | cytosol | 3.4.13.18 | map [PH_RS02950] or pepQ [PH_RS05385] or PH_RS01055 or PH_RS01055 | -
aminopeptidase | H2O + ala-L-asp-L <=> L-Alanine + L-Aspartate | cytosol | 3.4.13.18 | map [PH_RS02950] or pepQ [PH_RS05385] or PH_RS01055 or PH_RS01055 | -
aminopeptidase | H2O + Ala-His <=> L-Alanine + L-Histidine | cytosol | 3.4.13.18 | map [PH_RS02950] or pepQ [PH_RS05385] or PH_RS01055 or PH_RS01055 | -
methionyl aminopeptidase | H2O + H+ + met-L-ala-L <=> L-Alanine + L-Methionine | cytosol | - | map [PH_RS02950] or pepQ [PH_RS05385] or PH_RS01055 or PH_RS01055 | -
aminopeptidase | H2O + Gly-Met <=> Glycine + L-Methionine | cytosol | 3.4.13.18 | map [PH_RS02950] or pepQ [PH_RS05385] or PH_RS01055 or PH_RS01055 | -
Gly-Leu aminopeptidase | H2O + Gly-Leu <=> Glycine + L-Leucine | cytosol | 3.4.11.2 | map [PH_RS02950] or pepQ [PH_RS05385] or PH_RS01055 or PH_RS01055 | -
methionyl aminopeptidase | H2O + gly-asn-L <=> Glycine + L-Asparagine | cytosol | - | map [PH_RS02950] or pepQ [PH_RS05385] or PH_RS01055 or PH_RS01055 | -
isopentadecanoyl-CDPdiacylglycerol:sn-glycerol-3-phosphate 3-phosphatidyltransferase | Glycerol-3-phosphate + CDP-1,2-diisopentadecanoylglycerol <=> CMP + Diisopentadecanoylphosphatidylglycerophosphate | cytosol | 2.7.8.5 | pgsA [PH_RS02160] | -
8-methyl-3-oxo-nonanoyl-ACP:NADP+ oxidoreductase | NADPH + H+ + 8-methyl-3-oxo-nonanoyl-ACP <=> NADP + 8-methyl-3-hydroxy-nonanoyl-ACP | cytosol | 1.1.1.0 | PH_RS08990 | -
NAD kinase (dTTP) | NAD + TTP <=> NADP + H+ + dTDP | cytosol | 2.7.1.23 | PH_RS05040 | -
methionyl aminopeptidase | H2O + gly-pro-L => Glycine + L-Proline | cytosol | - | map [PH_RS02950] or pepQ [PH_RS05385] or PH_RS01055 or PH_RS01055 | -
3-Hydroxyoctodecanoyl-ACP:NADP+ oxidoreductase | NADPH + H+ + 3-Oxooctodecanoyl-ACP <=> NADP + 3-Hydroxyoctodecanoyl-ACP | cytosol | 1.1.1.0 | PH_RS08990 | -
anteisopentadecanoyl-CDPdiacylglycerol:sn-glycerol-3-phosphate 3-phosphatidyltransferase | Glycerol-3-phosphate + CDP-1,2-dianteisopentadecanoylglycerol <=> CMP + Dianteisopentadecanoylphosphatidylglycerophosphate | cytosol | 2.7.8.5 | pgsA [PH_RS02160] | -
NCAIR synthetase and NCAIR mutase | ATP + H2CO3 + AIR => ADP + Phosphate + H+ + 5'-Phosphoribosyl-4-carboxy-5-aminoimidazole | cytosol | - | purE [PH_RS01445] | -
4-methyl-3-oxo-pentanoyl-ACP:NADP+ oxidoreductase | NADPH + H+ + 4-methyl-3-oxo-pentanoyl-ACP <=> NADP + 4-methyl-3-hydroxy-pentanoyl-ACP | cytosol | 1.1.1.0 | PH_RS08990 | -
10-methyl-3-oxo-undecanoyl-ACP:NADP+ oxidoreductase | NADPH + H+ + 10-methyl-3-oxo-undecanoyl-ACP <=> NADP + 10-methyl-3-hydroxy-undecanoyl-ACP | cytosol | 1.1.1.0 | PH_RS08990 | -
isoheptadecanoyl-lipoteichoic acid synthesis (n=24), linked, unsubstituted | 24 CDPglycerol + Diglucosyl-1,2 diisoheptadecanoylglycerol <=> 24 CMP + 24 H+ + Isoheptadecanoyllipoteichoic acid (n=24), linked, unsubstituted | cytosol | 2.7.8.12 | PH_RS01795 | -
Acetyl-CoA:carbon-dioxide ligase (ADP-forming) | Acetyl-CoA + Carboxybiotin-carboxyl-carrier protein => Malonyl-CoA + Holo-[carboxylase] | cytosol | 6.4.1.2 | mmdA [PH_RS06045] | -
stearoyl-lipoteichoic acid synthesis (n=24), linked, unsubstituted | 24 CDPglycerol + Diglucosyl-1,2 distearoylglycerol <=> 24 CMP + 24 H+ + Stearoyllipoteichoic acid (n=24), linked, unsubstituted | cytosol | 2.7.8.12 | PH_RS01795 | -
RNA transcription | => RNA transcription | cytosol | - | trm5b [PH_RS06690] | -
isohexadecanoyl-CDPdiacylglycerol:sn-glycerol-3-phosphate 3-phosphatidyltransferase | Glycerol-3-phosphate + CDP-1,2-diisohexadecanoylglycerol <=> CMP + Diisohexadecanoylphosphatidylglycerophosphate | cytosol | 2.7.8.5 | pgsA [PH_RS02160] | -
aminopeptidase | H2O + Ala-Leu => L-Alanine + L-Leucine | cytosol | 3.4.13.18 | map [PH_RS02950] or pepQ [PH_RS05385] or PH_RS01055 or PH_RS01055 | -
isotetradecanoyl-lipoteichoic acid synthesis (n=24), linked, unsubstituted | 24 CDPglycerol + Diglucosyl-1,2 diisotetradecanoylglycerol <=> 24 CMP + 24 H+ + Isotetradecanoyllipoteichoic acid (n=24), linked, unsubstituted | cytosol | 2.7.8.12 | PH_RS01795 | -
Protein biosynthesis | => Protein biosynthesis | cytosol | - | PH_RS06975 and PH_RS07950 and PH_RS09090 and PH_RS01405 and PH_RS04765 and aspS [PH_RS04810] and alaS [PH_RS01335] and leuS [PH_RS04550] and hisS [PH_RS01300] and PH_RS03295 and asnS [PH_RS01100] and metG [PH_RS04685] and cysS [PH_RS02990] and pheT [PH_RS03075] and pheS [PH_RS03080] and serS [PH_RS03345] and ileS [PH_RS05010] | -
14-methyl-3-oxo-pentadecanoyl-ACP:NADP+ oxidoreductase | NADPH + H+ + 14-methyl-3-oxo-pentadecanoyl-ACP <=> NADP + 14-methyl-3-hydroxy-pentadecanoyl-ACP | cytosol | 1.1.1.0 | PH_RS08990 | -
rxn04132 | H2O + 5-Hydroxyisourate => CO2 + H+ + (R)-Allantoin | cytosol | - | - | -
anteisopentadecanoyl-lipoteichoic acid synthesis (n=24), linked, unsubstituted | 24 CDPglycerol + Diglucosyl-1,2 dianteisopentadecanoylglycerol <=> 24 CMP + 24 H+ + Anteisopentadecanoyllipoteichoic acid (n=24), linked, unsubstituted | cytosol | 2.7.8.12 | PH_RS01795 | -
anteisoheptadecanoyl-lipoteichoic acid synthesis (n=24), linked, unsubstituted | 24 CDPglycerol + Diglucosyl-1,2 dianteisoheptadecanoylglycerol <=> 24 CMP + 24 H+ + Anteisoheptadecanoyllipoteichoic acid (n=24), linked, unsubstituted | cytosol | 2.7.8.12 | PH_RS01795 | -
D-mannose-6-phosphate aldose-ketose-isomerase | D-mannose-6-phosphate <=> D-fructose-6-phosphate | cytosol | 5.3.1.8 | PH_RS04370 and PH_RS02500 | -
ATP:D-fructose 6-phosphotransferase | ATP + D-Fructose <=> ADP + H+ + D-fructose-6-phosphate | cytosol | 2.7.1.1, 2.7.1.4 | PH_RS06895 | -
beta-glucosidase (methyl-alpha-D-glucoside) | H2O + alpha-Methyl-D-glucoside <=> D-Glucose + Methanol | cytosol | 3.2.1.21 | bgaS [PH_RS02340] | -
beta-glucosidase | H2O + beta-Methylglucoside <=> D-Glucose + Methanol | cytosol | 3.2.1.21 | bgaS [PH_RS02340] | -
D-glucose aldose-ketose-isomerase | D-Glucose => D-Fructose | cytosol | 5.3.1.5 | - | -
malonate carboxy-lyase (biotin-independent/biotin-dependent) | H+ + Malonate => CO2 + Acetate | cytosol | 4.1.1.88, 4.1.1.89 | PH_RS08030 | -
isopentadecanoyl-lipoteichoic acid synthesis (n=24), linked, unsubstituted | 24 CDPglycerol + Diglucosyl-1,2 diisopentadecanoylglycerol <=> 24 CMP + 24 H+ + Isopentadecanoyllipoteichoic acid (n=24), linked, unsubstituted | cytosol | 2.7.8.12 | PH_RS01795 | -
6-methyl-3-oxo-heptanoyl-ACP:NADP+ oxidoreductase | NADPH + H+ + 6-methyl-3-oxo-heptanoyl-ACP <=> NADP + 6-methyl-3-hydroxy-heptanoyl-ACP | cytosol | 1.1.1.0 | PH_RS08990 | -
myristoyl-lipoteichoic acid synthesis (n=24), linked, unsubstituted | 24 CDPglycerol + Diglucosyl-1,2 dimyristoylglycerol <=> 24 CMP + 24 H+ + Myristoyllipoteichoic acid (n=24), linked, unsubstituted | cytosol | 2.7.8.12 | PH_RS01795 | -
1,4-alpha-glucan-branching enzyme | Phosphate + Glycogen <=> Glucose-1-phosphate + glycogen(n-1) | cytosol | - | malP [PH_RS07140] | -
CDP-glycerol:poly(glycerophosphate) glycerophosphotransferase | 45 CDPglycerol + N-Acetyl-beta-D-mannosaminyl-1,4-N-acetyl-D- glucosaminyldiphosphoundecaprenol <=> 45 CMP + 45 H+ + Prenol-45n teichoic acid | cytosol | 2.7.8.12 | PH_RS01795 | -
rxn04133 | H2O + 5-Hydroxyisourate => CO2 + H+ + Allantoin | cytosol | - | - | -
palmitoyl-lipoteichoic acid synthesis (n=24), linked, unsubstituted | 24 CDPglycerol + Diglucosyl-1,2 dipalmitoylglycerol <=> 24 CMP + 24 H+ + Palmitoyllipoteichoic acid (n=24), linked, unsubstituted | cytosol | 2.7.8.12 | PH_RS01795 | -
Acetamide amidohydrolase | H2O + Acetamide => NH3 + Acetate | cytosol | 3.5.1.4 | PH_RS03020 | -
isotetradecanoyl-CDPdiacylglycerol:sn-glycerol-3-phosphate 3-phosphatidyltransferase | Glycerol-3-phosphate + CDP-1,2-diisotetradecanoylglycerol <=> CMP + Diisotetradecanoylphosphatidylglycerophosphate | cytosol | 2.7.8.5 | pgsA [PH_RS02160] | -
12-methyl-3-oxo-tridecanoyl-ACP:NADP+ oxidoreductase | NADPH + H+ + 12-methyl-3-oxo-tridecanoyl-ACP <=> NADP + 12-methyl-3-hydroxy-tridecanoyl-ACP | cytosol | 1.1.1.0 | PH_RS08990 | -
(1R,2S)-1-hydroxybutane-1,2,4-tricarboxylate:NAD+ oxidoreductase (decarboxylating) | H+ + Oxaloglutarate => CO2 + 2-Oxoadipate | cytosol | 1.1.1.87 | PH_RS08120 | -
stearoyl-1-acylglycerol-3-phosphate O-acyltransferase | H+ + strcoa + 1-octadecanoyl-sn-glycerol 3-phosphate => CoA + 1,2-dioctadecanoyl-sn-glycerol 3-phosphate | cytosol | 2.3.1.51 | - | -
stearoyl-cardiolipin synthase | 2 Phosphatidylglycerol dioctadecanoyl => Glycerol + Stearoylcardiolipin (B. subtilis) | cytosol | - | - | -
S-Adenosyl-L-methionine hydrolase | H+ + 5-Methylthioadenosine + L-Homoserine => H2O + S-Adenosyl-L-methionine | cytosol | 3.3.1.2 | - | -
Methyltransferase | S-Adenosyl-L-methionine + Tetrahydropteroyltri-L-glutamate => S-Adenosyl-homocysteine + H+ + 5-Methyltetrahydropteroyltri-L-glutamate | cytosol | 2.1.1.- | PH_RS05105 and PH_RS05110 | -
rxn12060 | 2 S-Adenosyl-homocysteine + 2 H+ + Theophylline => 2 S-Adenosyl-L-methionine + XAN | cytosol | - | - | -
2-octaprenylphenol hydroxylase | O2 + 2 2-Octaprenylphenol => 2 2-Octaprenyl-6-hydroxyphenol | cytosol | - | - | -
L-Arginine,NADPH:oxygen oxidoreductase (nitric-oxide-forming) | 2 H2O + NADP + H+ + 2 Citrulline + 2 NO => NADPH + 3 O2 + 2 L-Arginine | cytosol | 1.14.13.39 | - | -
2-octaprenyl-6-methoxyphenol hydroxylase | O2 + 2-Octaprenyl-6-methoxyphenol => H2O + 2-Octaprenyl-6-methoxy-1,4-benzoquinone | cytosol | - | - | -
rxn12008 | Isopentenyldiphosphate + all-trans-Heptaprenyl diphosphate => PPi + H+ + Farnesylfarnesylgeraniol | cytosol | 2.5.1.- | - | -
coproporphyrinogen oxidase | 2 O2 + 2 H+ + CoproporphyrinogenIII => 2 CO2 + 2 H2O2 + ProtoporphyrinogenIX | cytosol | - | - | -
(3R)-3-Hydroxypalmitoyl-[acyl-carrier-protein] hydro-lyase | H2O + Tetradecenoyl-ACP => HMA | cytosol | - | - | -
4-hydroxy-benzyl-alcohol dehydrogenase | NAD + 4-Hydroxy-benzylalcohol => NADH + H+ + p-Hydroxybenzaldehyde | cytosol | - | - | -
nitrite oxidase | O2 + 2 Nitrite => 2 Nitrate | cytosol | - | - | -
2-Aminobenzoate carboxy-lyase | H+ + Anthranilate => CO2 + Aniline | cytosol | 4.1.1.24 | - | -
4-Aminobenzoate carboxy-lyase | CO2 + Aniline => H+ + ABEE | cytosol | 4.1.1.24 | - | -
Adenosine 3',5'-bisphosphate 3'-phosphohydrolase | H2O + Adenosine 3-5-bisphosphate => Phosphate + AMP | cytosol | 3.1.3.7 | - | -
13-methyl-3-oxo-tetra-decanoyl-ACP:NADP+ oxidoreductase | NADPH + H+ + 13-methyl-3-oxo-tetra-decanoyl-ACP <=> NADP + 13-methyl-3-hydroxy-tetra-decanoyl-ACP | cytosol | 1.1.1.0 | PH_RS08990 | -
13-methyl-3-hydroxy-tetra-decanoyl-ACP hydro-lyase | 13-methyl-3-hydroxy-tetra-decanoyl-ACP => H2O + 13-methyl-trans-tetra-dec-2-enoyl-ACP | cytosol | 4.2.1.0 | - | -
13-methyl-trans-tetra-dec-2-enoyl-ACP:NAD+ oxidoreductase (A-specific) | NADH + H+ + 13-methyl-trans-tetra-dec-2-enoyl-ACP => NAD + 13-methyl-tetra-decanoyl-ACP | cytosol | 1.3.1.0 | - | -
13-methyl-tetra-decanoyl-ACP:malonyl-[acyl-carrier-protein] C-acyltransferase (decarboxylating) | Malonyl-acyl-carrierprotein- + 13-methyl-tetra-decanoyl-ACP => CO2 + ACP + 15-methyl-3-oxo-hexa-decanoyl-ACP | cytosol | 2.3.1.0 | - | -
[Acyl-carrier-protein] acetyltransferase | Myristoyl-CoA + ACP => CoA + Myristoyl-ACP | cytosol | - | - | -
3-methylbutanoyl-CoA:[acyl-carrier-protein] transferase | Isovaleryl-CoA + ACP => CoA + H+ + isovaleryl-ACP | cytosol | 2.3.1.0 | - | -
3-methylbutanoyl-ACP:malonyl-[acyl-carrier-protein] C-acyltransferase (decarboxylating) | Malonyl-acyl-carrierprotein- + isovaleryl-ACP => CO2 + ACP + 5-methyl-3-oxo-hexanoyl-ACP | cytosol | 2.3.1.0 | - | -
2-methylbutanoyl-CoA:[acyl-carrier-protein] transferase | 2-Methylbutyryl-CoA + ACP => CoA + H+ + 2-methylbutyryl-ACP | cytosol | 2.3.1.0 | - | -
4-methyl-3-oxo-hexanoyl-ACP:malonyl-[acyl-carrier-protein] C-acyltransferase (decarboxylating) | Malonyl-acyl-carrierprotein- + 2-methylbutyryl-ACP => CO2 + ACP + 4-methyl-3-oxo-hexanoyl-ACP | cytosol | 2.3.1.0 | - | -
4-methyl-3-oxo-hexanoyl-ACP:NADP+ oxidoreductase | NADPH + H+ + 4-methyl-3-oxo-hexanoyl-ACP <=> NADP + 4-methyl-3-hydroxy-hexanoyl-ACP | cytosol | 1.1.1.0 | PH_RS08990 | -
4-methyl-3-hydroxy-hexanoyl-ACP hydro-lyase | 4-methyl-3-hydroxy-hexanoyl-ACP => H2O + 4-methyl-trans-hex-2-enoyl-ACP | cytosol | 4.2.1.0 | - | -
4-methyl-trans-hex-2-enoyl-ACP:NAD+ oxidoreductase (A-specific) | NADH + H+ + 4-methyl-trans-hex-2-enoyl-ACP => NAD + 4-methyl-hexanoyl-ACP | cytosol | 1.3.1.0 | - | -
4-methyl-hexanoyl-ACP:malonyl-[acyl-carrier-protein] C-acyltransferase (decarboxylating) | Malonyl-acyl-carrierprotein- + 4-methyl-hexanoyl-ACP => CO2 + ACP + 6-methyl-3-oxo-octanoyl-ACP | cytosol | 2.3.1.0 | - | -
6-methyl-3-oxo-octanoyl-ACP:NADP+ oxidoreductase | NADPH + H+ + 6-methyl-3-oxo-octanoyl-ACP <=> NADP + 6-methyl-3-hydroxy-octanoyl-ACP | cytosol | 1.1.1.0 | PH_RS08990 | -
6-methyl-3-hydroxy-octanoyl-ACP hydro-lyase | 6-methyl-3-hydroxy-octanoyl-ACP => H2O + 6-methyl-trans-oct-2-enoyl-ACP | cytosol | 4.2.1.0 | - | -
6-methyl-trans-oct-2-enoyl-ACP:NAD+ oxidoreductase (A-specific) | NADH + H+ + 6-methyl-trans-oct-2-enoyl-ACP => NAD + 6-methyl-octanoyl-ACP | cytosol | 1.3.1.0 | - | -
6-methyl-octanoyl-ACP:malonyl-[acyl-carrier-protein] C-acyltransferase (decarboxylating) | Malonyl-acyl-carrierprotein- + 6-methyl-octanoyl-ACP => CO2 + ACP + 8-methyl-3-oxo-decanoyl-ACP | cytosol | 2.3.1.0 | - | -
8-methyl-3-oxo-decanoyl-ACP:NADP+ oxidoreductase | NADPH + H+ + 8-methyl-3-oxo-decanoyl-ACP <=> NADP + 8-methyl-3-hydroxy-decanoyl-ACP | cytosol | 1.1.1.0 | PH_RS08990 | -
8-methyl-3-hydroxy-decanoyl-ACP hydro-lyase | 8-methyl-3-hydroxy-decanoyl-ACP => H2O + 8-methyl-trans-dec-2-enoyl-ACP | cytosol | 4.2.1.0 | - | -
8-methyl-trans-dec-2-enoyl-ACP:NAD+ oxidoreductase (A-specific) | NADH + H+ + 8-methyl-trans-dec-2-enoyl-ACP => NAD + 8-methyl-decanoyl-ACP | cytosol | 1.3.1.0 | - | -
8-methyl-decanoyl-ACP:malonyl-[acyl-carrier-protein] C-acyltransferase (decarboxylating) | Malonyl-acyl-carrierprotein- + 8-methyl-decanoyl-ACP => CO2 + ACP + 10-methyl-3-oxo-dodecanoyl-ACP | cytosol | 2.3.1.0 | - | -
10-methyl-3-oxo-dodecanoyl-ACP:NADP+ oxidoreductase | NADPH + H+ + 10-methyl-3-oxo-dodecanoyl-ACP <=> NADP + 10-methyl-3-hydroxy-dodecanoyl-ACP | cytosol | 1.1.1.0 | PH_RS08990 | -
10-methyl-3-hydroxy-dodecanoyl-ACP hydro-lyase | 10-methyl-3-hydroxy-dodecanoyl-ACP => H2O + 10-methyl-trans-dodec-2-enoyl-ACP | cytosol | 4.2.1.0 | - | -
10-methyl-trans-dodec-2-enoyl-ACP:NAD+ oxidoreductase (A-specific) | NADH + H+ + 10-methyl-trans-dodec-2-enoyl-ACP => NAD + 10-methyl-dodecanoyl-ACP | cytosol | 1.3.1.0 | - | -
10-methyl-dodecanoyl-ACP:malonyl-[acyl-carrier-protein] C-acyltransferase (decarboxylating) | Malonyl-acyl-carrierprotein- + 10-methyl-dodecanoyl-ACP => CO2 + ACP + 12-methyl-3-oxo-tetra-decanoyl-ACP | cytosol | 2.3.1.0 | - | -
12-methyl-3-oxo-tetra-decanoyl-ACP:NADP+ oxidoreductase | NADPH + H+ + 12-methyl-3-oxo-tetra-decanoyl-ACP <=> NADP + 12-methyl-3-hydroxy-tetra-decanoyl-ACP | cytosol | 1.1.1.0 | PH_RS08990 | -
12-methyl-3-hydroxy-tetra-decanoyl-ACP hydro-lyase | 12-methyl-3-hydroxy-tetra-decanoyl-ACP => H2O + 12-methyl-trans-tetra-dec-2-enoyl-ACP | cytosol | 4.2.1.0 | - | -
12-methyl-trans-tetra-dec-2-enoyl-ACP:NAD+ oxidoreductase (A-specific) | NADH + H+ + 12-methyl-trans-tetra-dec-2-enoyl-ACP => NAD + 12-methyl-tetra-decanoyl-ACP | cytosol | 1.3.1.0 | - | -
12-methyl-tetra-decanoyl-ACP:malonyl-[acyl-carrier-protein] C-acyltransferase (decarboxylating) | Malonyl-acyl-carrierprotein- + 12-methyl-tetra-decanoyl-ACP => CO2 + ACP + 14-methyl-3-oxo-hexa-decanoyl-ACP | cytosol | 2.3.1.0 | - | -
14-methyl-3-oxo-hexa-decanoyl-ACP:NADP+ oxidoreductase | NADPH + H+ + 14-methyl-3-oxo-hexa-decanoyl-ACP <=> NADP + 14-methyl-3-hydroxy-hexa-decanoyl-ACP | cytosol | 1.1.1.0 | PH_RS08990 | -
14-methyl-3-hydroxy-hexa-decanoyl-ACP hydro-lyase | 14-methyl-3-hydroxy-hexa-decanoyl-ACP => H2O + 14-methyl-trans-hexa-dec-2-enoyl-ACP | cytosol | 4.2.1.0 | - | -
14-methyl-trans-hexa-dec-2-enoyl-ACP:NAD+ oxidoreductase (A-specific) | NADH + H+ + 14-methyl-trans-hexa-dec-2-enoyl-ACP => NAD + 14-methyl-hexa-decanoyl-ACP | cytosol | 1.3.1.0 | - | -
14-methyl-hexa-decanoyl-ACP:[acyl-carrier-protein] transferase | CoA + 2 H+ + 14-methyl-hexa-decanoyl-ACP => fa12coa + ACP | cytosol | 2.3.1.0 | - | -
anteisoheptadecanoyl-1-acylglycerol-3-phosphate O-acyltransferase | fa12coa + 1-anteisoheptadecanoyl-sn-glycerol 3-phosphate => CoA + H+ + 1,2-dianteisoheptadecanoyl-sn-glycerol 3-phosphate | cytosol | 2.3.1.51 | - | -
anteisoheptadecanoyl-phosphatidate cytidylyltransferase | CTP + 1,2-dianteisoheptadecanoyl-sn-glycerol 3-phosphate => PPi + H+ + CDP-1,2-dianteisoheptadecanoylglycerol | cytosol | 2.7.7.41 | - | -
anteisoheptadecanoyl-CDPdiacylglycerol:sn-glycerol-3-phosphate 3-phosphatidyltransferase | Glycerol-3-phosphate + CDP-1,2-dianteisoheptadecanoylglycerol <=> CMP + Dianteisoheptadecanoylphosphatidylglycerophosphate | cytosol | 2.7.8.5 | pgsA [PH_RS02160] | -
anteisoheptadecanoyl-Phosphatidylglycerophosphate phosphohydrolase | H2O + Dianteisoheptadecanoylphosphatidylglycerophosphate => Phosphate + H+ + Dianteisoheptadecanoylphosphatidylglycerol | cytosol | 3.1.3.27 | - | -
anteisoheptadecanoyl-cardiolipin synthase | 2 Dianteisoheptadecanoylphosphatidylglycerol => Glycerol + Anteisoheptadecanoylcardiolipin (B. subtilis) | cytosol | - | - | -
anteisoheptadecanoyl-CDPdiacylglycerol-serine O-phosphatidyltransferase | L-Serine + CDP-1,2-dianteisoheptadecanoylglycerol => CMP + 2 H+ + Dianteisoheptadecanoylphosphatidylserine | cytosol | 2.7.8.8 | - | -
anteisoheptadecanoyl-phosphatidylserine decarboxylase | 2 H+ + Dianteisoheptadecanoylphosphatidylserine => CO2 + Dianteisoheptadecanoylphosphatidylethanolamine | cytosol | 4.1.1.65 | - | -
anteisoheptadecanoyl-glycerol-3-phosphate O-acyltransferase | Glycerol-3-phosphate + fa12coa => CoA + 1-anteisoheptadecanoyl-sn-glycerol 3-phosphate | cytosol | 2.3.1.15 | - | -
5-methyl-3-oxo-hexanoyl-ACP:NADP+ oxidoreductase | NADPH + H+ + 5-methyl-3-oxo-hexanoyl-ACP <=> NADP + 5-methyl-3-hydroxy-hexanoyl-ACP | cytosol | 1.1.1.0 | PH_RS08990 | -
5-methyl-3-hydroxy-hexanoyl-ACP hydro-lyase | 5-methyl-3-hydroxy-hexanoyl-ACP => H2O + 5-methyl-trans-hex-2-enoyl-ACP | cytosol | 4.2.1.0 | - | -
5-methyl-trans-hex-2-enoyl-ACP:NAD+ oxidoreductase (A-specific) | NADH + H+ + 5-methyl-trans-hex-2-enoyl-ACP => NAD + 5-methyl-hexanoyl-ACP | cytosol | 1.3.1.0 | - | -
5-methyl-hexanoyl-ACP:malonyl-[acyl-carrier-protein] C-acyltransferase (decarboxylating) | Malonyl-acyl-carrierprotein- + 5-methyl-hexanoyl-ACP => CO2 + ACP + 7-methyl-3-oxo-octanoyl-ACP | cytosol | 2.3.1.0 | - | -
7-methyl-3-oxo-octanoyl-ACP:NADP+ oxidoreductase | NADPH + H+ + 7-methyl-3-oxo-octanoyl-ACP <=> NADP + 7-methyl-3-hydroxy-octanoyl-ACP | cytosol | 1.1.1.0 | PH_RS08990 | -
7-methyl-3-hydroxy-octanoyl-ACP hydro-lyase | 7-methyl-3-hydroxy-octanoyl-ACP => H2O + 7-methyl-trans-oct-2-enoyl-ACP | cytosol | 4.2.1.0 | - | -
7-methyl-trans-oct-2-enoyl-ACP:NAD+ oxidoreductase (A-specific) | NADH + H+ + 7-methyl-trans-oct-2-enoyl-ACP => NAD + 7-methyl-octanoyl-ACP | cytosol | 1.3.1.0 | - | -
7-methyl-octanoyl-ACP:malonyl-[acyl-carrier-protein] C-acyltransferase (decarboxylating) | Malonyl-acyl-carrierprotein- + 7-methyl-octanoyl-ACP => CO2 + ACP + 9-methyl-3-oxo-decanoyl-ACP | cytosol | 2.3.1.0 | - | -
9-methyl-3-oxo-decanoyl-ACP:NADP+ oxidoreductase | NADPH + H+ + 9-methyl-3-oxo-decanoyl-ACP <=> NADP + 9-methyl-3-hydroxy-decanoyl-ACP | cytosol | 1.1.1.0 | PH_RS08990 | -
9-methyl-3-hydroxy-decanoyl-ACP hydro-lyase | 9-methyl-3-hydroxy-decanoyl-ACP => H2O + 9-methyl-trans-dec-2-enoyl-ACP | cytosol | 4.2.1.0 | - | -
9-methyl-trans-dec-2-enoyl-ACP:NAD+ oxidoreductase (A-specific) | NADH + H+ + 9-methyl-trans-dec-2-enoyl-ACP => NAD + 9-methyl-decanoyl-ACP | cytosol | 1.3.1.0 | - | -
9-methyl-decanoyl-ACP:malonyl-[acyl-carrier-protein] C-acyltransferase (decarboxylating) | Malonyl-acyl-carrierprotein- + 9-methyl-decanoyl-ACP => CO2 + ACP + 11-methyl-3-oxo-dodecanoyl-ACP | cytosol | 2.3.1.0 | - | -
11-methyl-3-oxo-dodecanoyl-ACP:NADP+ oxidoreductase | NADPH + H+ + 11-methyl-3-oxo-dodecanoyl-ACP <=> NADP + 11-methyl-3-hydroxy-dodecanoyl-ACP | cytosol | 1.1.1.0 | PH_RS08990 | -
11-methyl-3-hydroxy-dodecanoyl-ACP hydro-lyase | 11-methyl-3-hydroxy-dodecanoyl-ACP => H2O + 11-methyl-trans-dodec-2-enoyl-ACP | cytosol | 4.2.1.0 | - | -
11-methyl-trans-dodec-2-enoyl-ACP:NAD+ oxidoreductase (A-specific) | NADH + H+ + 11-methyl-trans-dodec-2-enoyl-ACP => NAD + 11-methyl-dodecanoyl-ACP | cytosol | 1.3.1.0 | - | -
11-methyl-dodecanoyl-ACP:malonyl-[acyl-carrier-protein] C-acyltransferase (decarboxylating) | Malonyl-acyl-carrierprotein- + 11-methyl-dodecanoyl-ACP => CO2 + ACP + 13-methyl-3-oxo-tetra-decanoyl-ACP | cytosol | 2.3.1.0 | - | -
15-methyl-3-oxo-hexa-decanoyl-ACP:NADP+ oxidoreductase | NADPH + H+ + 15-methyl-3-oxo-hexa-decanoyl-ACP <=> NADP + 15-methyl-3-hydroxy-hexa-decanoyl-ACP | cytosol | 1.1.1.0 | PH_RS08990 | -
15-methyl-3-hydroxy-hexa-decanoyl-ACP hydro-lyase | 15-methyl-3-hydroxy-hexa-decanoyl-ACP => H2O + 15-methyl-trans-hexa-dec-2-enoyl-ACP | cytosol | 4.2.1.0 | - | -
15-methyl-trans-hexa-dec-2-enoyl-ACP:NAD+ oxidoreductase (A-specific) | NADH + H+ + 15-methyl-trans-hexa-dec-2-enoyl-ACP => NAD + 15-methyl-hexa-decanoyl-ACP | cytosol | 1.3.1.0 | - | -
15-methyl-hexa-decanoyl-ACP:[acyl-carrier-protein] transferase | CoA + 2 H+ + 15-methyl-hexa-decanoyl-ACP => fa11coa + ACP | cytosol | 2.3.1.0 | - | -
isoheptadecanoyl-glycerol-3-phosphate O-acyltransferase | Glycerol-3-phosphate + fa11coa => CoA + 1-isoheptadecanoyl-sn-glycerol 3-phosphate | cytosol | 2.3.1.15 | - | -
isoheptadecanoyl-1-acylglycerol-3-phosphate O-acyltransferase | fa11coa + 1-isoheptadecanoyl-sn-glycerol 3-phosphate => CoA + H+ + 1,2-diisoheptadecanoyl-sn-glycerol 3-phosphate | cytosol | 2.3.1.51 | - | -
isoheptadecanoyl-phosphatidate cytidylyltransferase | CTP + 1,2-diisoheptadecanoyl-sn-glycerol 3-phosphate => PPi + H+ + CDP-1,2-diisoheptadecanoylglycerol | cytosol | 2.7.7.41 | - | -
isoheptadecanoyl-CDPdiacylglycerol:sn-glycerol-3-phosphate 3-phosphatidyltransferase | Glycerol-3-phosphate + CDP-1,2-diisoheptadecanoylglycerol <=> CMP + Diisoheptadecanoylphosphatidylglycerophosphate | cytosol | 2.7.8.5 | pgsA [PH_RS02160] | -
isoheptadecanoyl-Phosphatidylglycerophosphate phosphohydrolase | H2O + Diisoheptadecanoylphosphatidylglycerophosphate => Phosphate + H+ + Diisoheptadecanoylphosphatidylglycerol | cytosol | 3.1.3.27 | - | -
isoheptadecanoyl-cardiolipin synthase | 2 Diisoheptadecanoylphosphatidylglycerol => Glycerol + Isoheptadecanoylcardiolipin (B. subtilis) | cytosol | - | - | -
isoheptadecanoyl-CDPdiacylglycerol-serine O-phosphatidyltransferase | L-Serine + CDP-1,2-diisoheptadecanoylglycerol => CMP + 2 H+ + Diisoheptadecanoylphosphatidylserine | cytosol | 2.7.8.8 | - | -
isoheptadecanoyl-phosphatidylserine decarboxylase | 2 H+ + Diisoheptadecanoylphosphatidylserine => CO2 + Diisoheptadecanoylphosphatidylethanolamine | cytosol | 4.1.1.65 | - | -

Genes: PH_RS01795, PH_RS08480, topA, PH_RS07670, dnaG, smc, map, pepQ, PH_RS01055, pgsA, PH_RS05105, PH_RS05110, PH_RS08990, PH_RS05040, PH_RS03175, porB, porA, porD, purE, mmdA, trm5b, PH_RS06975, PH_RS07950, PH_RS09090, PH_RS01405, PH_RS04765, aspS, alaS, leuS, hisS, PH_RS03295, asnS, metG, cysS, pheT, pheS, serS, ileS, PH_RS06500, PH_RS06895, PH_RS04370, PH_RS02500, bgaS, PH_RS08030, PH_RS05730, malP, PH_RS03020, PH_RS08120